Organism: Desulfobacca acetoxidans DSM 11109. Proteins placed by automatic annotation (unreviewed entries).

Sub-pathway: D-alanine from L-alanine
Step 1 of 1: alanine racemase (EC 5.1.1.1). Genes: Desac_0286 (F2NEI7)
  L-alanine = D-alanine [RHEA:20249]

Pathway: D-alanine biosynthesis (amino-acid biosynthesis) in Desulfobacca acetoxidans DSM 11109.
